AGORA2 Leuconostoc citreum LBAE E16: Vitamin B12 metabolism
Organism: Leuconostoc citreum LBAE E16
6 reactions.
Reactions are grouped by the subsystem they have in other AGORA2 strains.

1. Cobinamide adenyltransferase, EC 2.5.1.17
   ATP + Cobinamide + H+ <=> Adenosyl cobinamide + triphosphate(5-)  (cytoplasm)

2. Adenosyl cobinamide kinase, EC 2.7.1.156
   Adenosyl cobinamide + ATP => Adenosyl cobinamide phosphate + ADP + H+  (cytoplasm)

3. Adenosyl cobinamide phosphate guanyltransferase, EC 2.7.1.156
   Adenosyl cobinamide phosphate + GTP + H+ => Adenosine-GDP-cobinamide + Diphosphate  (cytoplasm)

4. Adenosylcobalamin 5-phosphate synthase, EC 3.1.3.73
   Adenosine-GDP-cobinamide + N1-(alpha-D-ribosyl)-5,6-dimethylbenzimidazole => Adenosylcobalamin + GMP + H+  (cytoplasm)

5. Oxygen Independent coproporphyrinogen-III oxidase, EC 1.3.99.22
   2 S-Adenosyl-L-methionine + Coproporphyrinogen III => 2 CO2 + 2 5-Deoxyadenosine + 2 L-methionine + Protoporphyrinogen IX  (cytoplasm)

6. alpha-ribazole 5-phosphate phosphatase, EC 3.1.3.-
   N1-(5-Phospho-alpha-D-ribosyl)-5,6-dimethylbenzimidazole + H2O => phosphate + N1-(alpha-D-ribosyl)-5,6-dimethylbenzimidazole  (cytoplasm)